L-lysine biosynthesis via DAP pathway in Halosimplex pelagicum

Class: Amino-acid biosynthesis. Proteins placed by automatic annotation (unreviewed entries).

Sub-pathway: (S)-tetrahydrodipicolinate from L-aspartate
Step 1 of 4: aspartate kinase (EC 2.7.2.4). Genes: HZS54_02390 (A0A7D5T9E5)
  L-aspartate + ATP = 4-phospho-L-aspartate + ADP [RHEA:23776]
Step 3 of 4: 4-hydroxy-tetrahydrodipicolinate synthase (EC 4.3.3.7). Genes: dapA (HZS54_09425, A0A7D5T3D1)
  L-aspartate 4-semialdehyde + pyruvate = (2S,4S)-4-hydroxy-2,3,4,5-tetrahydrodipicolinate + H2O + H(+) [RHEA:34171]
Step 4 of 4: 4-hydroxy-tetrahydrodipicolinate reductase (EC 1.17.1.8). Genes: dapB (HZS54_09430, A0A7D5TS88)
  (S)-2,3,4,5-tetrahydrodipicolinate + NAD(+) + H2O = (2S,4S)-4-hydroxy-2,3,4,5-tetrahydrodipicolinate + NADH + H(+) [RHEA:35323]
  (S)-2,3,4,5-tetrahydrodipicolinate + NADP(+) + H2O = (2S,4S)-4-hydroxy-2,3,4,5-tetrahydrodipicolinate + NADPH + H(+) [RHEA:35331]

Sub-pathway: L-lysine from DL-2,6-diaminopimelate
Step 1 of 1: diaminopimelate decarboxylase (EC 4.1.1.20). Genes: lysA (HZS54_09360, A0A7D5PEP3)
  meso-2,6-diaminopimelate + H(+) = L-lysine + CO2 [RHEA:15101]
